A KEGG organism pathway
Organism: Osmia bicornis bicornis (red mason bee) (Eukaryotes > Animals > Insects > Hymenoptera)
Derived from the reference map by orthology, which does not show that the pathway is active here.

## Reactions
  1-(1-Alkenyl)-sn-glycero-3-phosphocholine => sn-Glycero-3-phosphocholine. 1-(1-Alkenyl)-sn-glycero-3-phosphocholine + H2O <=> Aldehyde + sn-Glycero-3-phosphocholine (R02745, EC 3.3.2.2). Catalysed by alkenylglycerophosphocholine hydrolase: 114872205.
  sn-Glycero-3-phosphoethanolamine => 1-(1-Alkenyl)-sn-glycero-3-phosphoethanolamine. 1-(1-Alkenyl)-sn-glycero-3-phosphoethanolamine + H2O <=> Aldehyde + sn-Glycero-3-phosphoethanolamine (R03415, EC 3.3.2.2). Catalysed by alkenylglycerophosphocholine hydrolase: 114872205.
  O-1-Alk-1-enyl-2-acyl-sn-glycero-3-phosphoethanolamine => 1-(1-Alkenyl)-sn-glycero-3-phosphoethanolamine. O-1-Alk-1-enyl-2-acyl-sn-glycero-3-phosphoethanolamine + H2O <=> 1-(1-Alkenyl)-sn-glycero-3-phosphoethanolamine + Carboxylate (R07379, EC 3.1.1.4). Catalysed by secretory phospholipase A2: 114871650, 114871658, 114872885, 114873431, Pla2 (114877071), 114877080, 114877967, GXIVsPLA2 (114879686); phospholipase B1, membrane-associated: 114871489; calcium-independent phospholipase A2: iPLA2-VIA (114875563).
  1-(1-Alkenyl)-sn-glycero-3-phosphoethanolamine => 1-(1-Alkenyl)-sn-glycero-3-phosphate. 1-(1-Alkenyl)-sn-glycero-3-phosphoethanolamine + H2O <=> 1-(1-Alkenyl)-sn-glycero-3-phosphate + Ethanolamine (R07388, EC 3.1.4.39). Catalysed by lysophospholipase D: 114871310, GDPD1-like.
  O-1-Alk-1-enyl-2-acyl-sn-glycero-3-phosphoethanolamine <=> 1-Alkenyl-2-acylglycerol. O-1-Alk-1-enyl-2-acyl-sn-glycero-3-phosphoethanolamine + CMP <=> 1-Alkenyl-2-acylglycerol + CDP-ethanolamine (R07384, EC 2.7.8.1). Catalysed by ethanolaminephosphotransferase: 114879748; choline/ethanolamine phosphotransferase: bbc (114873119).
  O-1-Alk-1-enyl-2-acyl-sn-glycero-3-phosphoethanolamine => 2-Acyl-1-(1-alkenyl)-sn-glycero-3-phosphate. O-1-Alk-1-enyl-2-acyl-sn-glycero-3-phosphoethanolamine + H2O <=> 2-Acyl-1-(1-alkenyl)-sn-glycero-3-phosphate + Ethanolamine (R07385, EC 3.1.4.4). Catalysed by phospholipase D1/2: Pld (114882078); phospholipase D3/4: 114873635.
  1-Alkyl-2-acetyl-sn-glycerol => 2-Acetyl-1-alkyl-sn-glycero-3-phosphocholine. CDP-choline + 1-Alkyl-2-acetyl-sn-glycerol <=> CMP + 2-Acetyl-1-alkyl-sn-glycero-3-phosphocholine (R04321, EC 2.7.8.2). Catalysed by choline/ethanolamine phosphotransferase: bbc.
  2-Acetyl-1-alkyl-sn-glycero-3-phosphocholine => 1-Organyl-2-lyso-sn-glycero-3-phosphocholine. 2-Acetyl-1-alkyl-sn-glycero-3-phosphocholine + H2O <=> 1-Organyl-2-lyso-sn-glycero-3-phosphocholine + Acetate (R04452, EC 3.1.1.47). Catalysed by platelet-activating factor acetylhydrolase IB subunit alpha: Lis-1 (114876203).
  1-Organyl-2-lyso-sn-glycero-3-phosphocholine => 2-Acetyl-1-alkyl-sn-glycero-3-phosphocholine. Acetyl-CoA + 1-Organyl-2-lyso-sn-glycero-3-phosphocholine <=> CoA + 2-Acetyl-1-alkyl-sn-glycero-3-phosphocholine (R03437, EC 2.3.1.67). Catalysed by lysophosphatidylcholine acyltransferase / lyso-PAF acetyltransferase: LPCAT (114876892).
  1-Organyl-2-lyso-sn-glycero-3-phosphocholine => 1-Radyl-2-acyl-sn-glycero-3-phosphocholine. Acyl-CoA + 1-Organyl-2-lyso-sn-glycero-3-phosphocholine <=> CoA + 1-Radyl-2-acyl-sn-glycero-3-phosphocholine (R03438, EC 2.3.1.23). Catalysed by lysophosphatidylcholine acyltransferase / lyso-PAF acetyltransferase: LPCAT.
  1-Radyl-2-acyl-sn-glycero-3-phosphocholine => 1-Organyl-2-lyso-sn-glycero-3-phosphocholine. 1-Radyl-2-acyl-sn-glycero-3-phosphocholine + H2O <=> 1-Organyl-2-lyso-sn-glycero-3-phosphocholine + Carboxylate (R07387, EC 3.1.1.4). Catalysed by secretory phospholipase A2: 114871650, 114871658, 114872885, 114873431, Pla2, 114877080, 114877967, GXIVsPLA2; phospholipase B1, membrane-associated: 114871489; calcium-independent phospholipase A2: iPLA2-VIA.
  2-Acyl-1-alkyl-sn-glycero-3-phosphate => 1-Alkyl-2-acylglycerol. 2-Acyl-1-alkyl-sn-glycero-3-phosphate + H2O <=> 1-Alkyl-2-acylglycerol + Orthophosphate (R04162, EC 3.1.3.4). Catalysed by phospholipid phosphatase: wun (114875153), 114875267.
  1-Alkyl-2-acylglycerol => 1-Alkyl-2-acylglycerophosphoethanolamine. CDP-ethanolamine + 1-Alkyl-2-acylglycerol <=> CMP + 1-Alkyl-2-acylglycerophosphoethanolamine (R06364, EC 2.7.8.1). Catalysed by ethanolaminephosphotransferase: 114879748; choline/ethanolamine phosphotransferase: bbc.
  1-Alkyl-2-acylglycerophosphoethanolamine => O-1-Alk-1-enyl-2-acyl-sn-glycero-3-phosphoethanolamine. 1-Alkyl-2-acylglycerophosphoethanolamine + 2 Ferrocytochrome b5 + Oxygen + 2 H+ <=> O-1-Alk-1-enyl-2-acyl-sn-glycero-3-phosphoethanolamine + 2 Ferricytochrome b5 + 2 H2O (R04571, EC 1.14.19.77). Catalysed by plasmanylethanolamine desaturase: Kua (114878339).
  1-Alkyl-2-acylglycerol => 1-Radyl-2-acyl-sn-glycero-3-phosphocholine. 1-Alkyl-2-acylglycerol + CDP-choline <=> 1-Radyl-2-acyl-sn-glycero-3-phosphocholine + CMP (R07389, EC 2.7.8.2). Catalysed by choline/ethanolamine phosphotransferase: bbc.
  Acylglycerone phosphate => O-Alkylglycerone phosphate. Acylglycerone phosphate + Long-chain alcohol <=> O-Alkylglycerone phosphate + Long-chain acid anion (R04311, EC 2.5.1.26). Catalysed by alkyldihydroxyacetonephosphate synthase: Agps (114872302).

## Other genes on the map
  [EC:3.1.4.39]

The pathway described above: Ether lipid metabolism - Osmia bicornis bicornis (red mason bee)
KEGG pathway obb00565
Class: Metabolism > Lipid metabolism
